YL32 (AGStecher/OMM12-Resource): folate transformations II
Organism: Enterocloster clostridioformis
16 reactions and 8 genes.

1. 5-Methyltetrahydrofolate:L-homocysteine S-methyltransferase (rxn00693_c0), EC 2.1.1.13
   Homocysteine + 5-Methyltetrahydrofolate => L-Methionine + Tetrahydrofolate  (cytosol)
   Genes: QQQ99913_1

2. 5,6,7,8-Tetrahydrofolate:NAD+ oxidoreductase (rxn00684_c0), EC 1.5.1.3, 1.5.1.4
   NAD + Tetrahydrofolate <=> H+ + NADH + Dihydrofolate  (cytosol)
   Genes: QQR00338_1 or QQR02332_1 or QQR02497_1

3. 5,6,7,8-Tetrahydrofolate:NADP+ oxidoreductase (rxn00686_c0), EC 1.5.1.3, 1.5.1.4
   NADP + Tetrahydrofolate <=> H+ + NADPH + Dihydrofolate  (cytosol)
   Genes: QQR00338_1 or QQR02332_1 or QQR02497_1

4. Dihydrofolate:NAD+ oxidoreductase (rxn01601_c0), EC 1.5.1.3, 1.5.1.4
   NAD + Dihydrofolate <=> H+ + NADH + Folate  (cytosol)
   Genes: QQR00338_1 or QQR02332_1 or QQR02497_1

5. Dihydrofolate:NADP+ oxidoreductase (rxn01602_c0), EC 1.5.1.3, 1.5.1.4
   H+ + NADPH + Folate => NADP + Dihydrofolate  (cytosol)
   Genes: QQR00338_1 or QQR02332_1 or QQR02497_1

6. 5,6,7,8-tetrahydrofolate:NADP+ oxidoreductase (rxn12649_c0), EC 1.5.1.3, 1.5.1.4
   2 H+ + 2 NADPH + Folate => 2 NADP + Tetrahydrofolate  (cytosol)
   Genes: QQR00338_1 or QQR02332_1 or QQR02497_1

7. Formate:tetrahydrofolate ligase (ADP-forming) (rxn00690_c0), EC 6.3.4.3
   ATP + Formate + Tetrahydrofolate => Phosphate + ADP + 10-Formyltetrahydrofolate  (cytosol)
   Genes: QQR00357_1

8. 5,10-Methenyltetrahydrofolate 5-hydrolase(decyclizing) (rxn01211_c0), EC 3.5.4.9
   H2O + 5-10-Methenyltetrahydrofolate <=> H+ + 10-Formyltetrahydrofolate  (cytosol)
   Genes: QQQ99163_1

9. 5,10-Methylenetetrahydrofolate:glycine hydroxymethyltransferase (rxn00692_c0), EC 2.1.2.1
   H2O + Glycine + 5-10-Methylenetetrahydrofolate <=> L-Serine + Tetrahydrofolate  (cytosol)
   Genes: QQR02556_1

10. 5,10-methylenetetrahydromethanopterin:glycine hydroxymethyltransferase (rxn15964_c0), EC 2.1.2.1
   L-Serine + H4MPT => H2O + Glycine + 5,10-Methylenetetrahydromethanopterin  (cytosol)
   Genes: QQR02556_1 Closed in the default model.

11. TMDSf (rxn11007_c0), EC 2.1.1.45
   5-10-Methylenetetrahydrofolate + dUMP + FMNH2 <=> H+ + FMN + Tetrahydrofolate + dTMP  (cytosol)
   Genes: QQR02147_1

12. 5,6,7,8-Tetrahydrofolate:NAD+ oxidoreductase (rxn14120_c0), EC 1.5.1.3, 1.5.1.4
   2 H+ + 2 NADH + Folate => 2 NAD + Tetrahydrofolate  (cytosol)
   Genes: QQR00338_1 or QQR02332_1 or QQR02497_1

13. 5,10-methylenetetrahydrofolate:NADP+ oxidoreductase (rxn00907_c0), EC 1.5.1.5
   NADP + 5-10-Methylenetetrahydrofolate <=> NADPH + 5-10-Methenyltetrahydrofolate  (cytosol)
   Genes: QQQ99163_1

14. 5,10-Methylenetetrahydrofolate:dUMP C-methyltransferase (rxn01520_c0), EC 2.1.1.45
   5-10-Methylenetetrahydrofolate + dUMP => Dihydrofolate + dTMP  (cytosol)
   Genes: QQR02147_1

15. 5-Formyltetrahydrofolate cyclo-ligase (ADP-forming) (rxn01653_c0), EC 6.3.3.2
   ATP + 5-Formyltetrahydrofolate => Phosphate + ADP + 5-10-Methenyltetrahydrofolate  (cytosol)

16. 5-methyltetrahydropteroyltri-L-glutamate:L-selenohomocysteine Se-methyltransferase (rxn16206_c0), EC 2.1.1.13
   5-Methyltetrahydropteroyltri-L-glutamate + Selenohomocysteine <=> Tetrahydropteroyltri-L-glutamate + Selenomethionine  (cytosol)
   Genes: QQQ99913_1

Genes: QQR00338_1, QQR02332_1, QQR02497_1, QQR00357_1, QQR02556_1, QQQ99913_1, QQQ99163_1, QQR02147_1